Pathway: Biotin metabolism - Pseudoxanthomonas suwonensis 11-1
KEGG pathway psu00780
Organism: Pseudoxanthomonas suwonensis 11-1 (Prokaryotes > Bacteria > other Gammaproteobacteria > Pseudoxanthomonas)
The steps and any description are KEGG's general ones. This genome's genes are matched to them by orthology.
Class: Metabolism > Metabolism of cofactors and vitamins

[Biotin biosynthesis, pimeloyl-ACP/CoA => biotin (module M00123, complete in this genome)]
1. Pimeloyl-[acyl-carrier protein] => 8-Amino-7-oxononanoate. Pimeloyl-[acyl-carrier protein] + L-Alanine <=> 8-Amino-7-oxononanoate + Acyl-carrier protein + CO2 (R10124, EC 2.3.1.47). Catalysed by 8-amino-7-oxononanoate synthase: Psesu_2982.
2. New starting compound: Pimeloyl-CoA => 8-Amino-7-oxononanoate. Pimeloyl-CoA + L-Alanine <=> 8-Amino-7-oxononanoate + CoA + CO2 (R03210, EC 2.3.1.47). Catalysed by 8-amino-7-oxononanoate synthase: Psesu_2982.
3. 8-Amino-7-oxononanoate => 7,8-Diaminononanoate. S-Adenosyl-L-methionine + 8-Amino-7-oxononanoate <=> S-Adenosyl-4-methylthio-2-oxobutanoate + 7,8-Diaminononanoate (R03231, EC 2.6.1.62). Catalysed by adenosylmethionine---8-amino-7-oxononanoate aminotransferase: Psesu_2391.
4. 7,8-Diaminononanoate => Dethiobiotin. ATP + 7,8-Diaminononanoate + CO2 <=> ADP + Orthophosphate + Dethiobiotin (R03182, EC 6.3.3.3). Catalysed by dethiobiotin synthetase: Psesu_2473.
5. Dethiobiotin => Biotin. Dethiobiotin + Sulfur donor + 2 S-Adenosyl-L-methionine + 2 e- + 2 H+ <=> Biotin + 2 L-Methionine + 2 5'-Deoxyadenosine (R01078, EC 2.8.1.6). Catalysed by biotin synthase: Psesu_2983.

[Pimeloyl-ACP biosynthesis, BioC-BioH pathway, malonyl-ACP => pimeloyl-ACP (module M00572, partly present)]
1. Malonyl-[acyl-carrier protein] => Malonyl-[acp] methyl ester. S-Adenosyl-L-methionine + Malonyl-[acyl-carrier protein] <=> S-Adenosyl-L-homocysteine + Malonyl-[acp] methyl ester (R09543, EC 2.1.1.197). Catalysed by malonyl-CoA O-methyltransferase: Psesu_2979.
2. Malonyl-[acp] methyl ester => 3-Ketoglutaryl-[acp] methyl ester. Malonyl-[acp] methyl ester + Malonyl-[acyl-carrier protein] <=> 3-Ketoglutaryl-[acp] methyl ester + CO2 + Acyl-carrier protein (R10115, EC 2.3.1.179, 2.3.1.41). Catalysed by 3-oxoacyl-[acyl-carrier-protein] synthase I: Psesu_2479, Psesu_2784; 3-oxoacyl-[acyl-carrier-protein] synthase II: Psesu_2001.
3. 3-Ketoglutaryl-[acp] methyl ester => 3-Hydroxyglutaryl-[acp] methyl ester. 3-Ketoglutaryl-[acp] methyl ester + NADPH + H+ <=> 3-Hydroxyglutaryl-[acp] methyl ester + NADP+ (R10116, EC 1.1.1.100). Catalysed by 3-oxoacyl-[acyl-carrier protein] reductase: Psesu_1574, Psesu_2003, Psesu_2788.
4. 3-Hydroxyglutaryl-[acp] methyl ester => Enoylglutaryl-[acp] methyl ester. 3-Hydroxyglutaryl-[acp] methyl ester <=> Enoylglutaryl-[acp] methyl ester + H2O (R10117, EC 4.2.1.59). Catalysed by 3-hydroxyacyl-[acyl-carrier-protein] dehydratase: Psesu_0789.
5. Enoylglutaryl-[acp] methyl ester => Glutaryl-[acp] methyl ester. Reaction R10118. No gene is listed for this step.
6. Glutaryl-[acp] methyl ester => 3-Ketopimeloyl-[acp] methyl ester. Glutaryl-[acp] methyl ester + Malonyl-[acyl-carrier protein] <=> 3-Ketopimeloyl-[acp] methyl ester + CO2 + Acyl-carrier protein (R10119, EC 2.3.1.179, 2.3.1.41). Catalysed by 3-oxoacyl-[acyl-carrier-protein] synthase I: Psesu_2479, Psesu_2784; 3-oxoacyl-[acyl-carrier-protein] synthase II: Psesu_2001.
7. 3-Ketopimeloyl-[acp] methyl ester => 3-Hydroxypimeloyl-[acp] methyl ester. 3-Ketopimeloyl-[acp] methyl ester + NADPH + H+ <=> 3-Hydroxypimeloyl-[acp] methyl ester + NADP+ (R10120, EC 1.1.1.100). Catalysed by 3-oxoacyl-[acyl-carrier protein] reductase: Psesu_1574, Psesu_2003, Psesu_2788.
8. 3-Hydroxypimeloyl-[acp] methyl ester => Enoylpimeloyl-[acp] methyl ester. 3-Hydroxypimeloyl-[acp] methyl ester <=> Enoylpimeloyl-[acp] methyl ester + H2O (R10121, EC 4.2.1.59). Catalysed by 3-hydroxyacyl-[acyl-carrier-protein] dehydratase: Psesu_0789.
9. Enoylpimeloyl-[acp] methyl ester => Pimeloyl-[acyl-carrier protein] methyl ester. Reaction R10122. No gene is listed for this step.
10. Pimeloyl-[acyl-carrier protein] methyl ester => Pimeloyl-[acyl-carrier protein]. Pimeloyl-[acyl-carrier protein] methyl ester + H2O <=> Pimeloyl-[acyl-carrier protein] + Methanol (R09725, EC 3.1.1.85). Catalysed by pimeloyl-[acyl-carrier protein] methyl ester esterase: Psesu_2980.

[Further reactions]
* 8-Amino-7-(carboxyamino)nonanoate => Dethiobiotin. 8-Amino-7-(carboxyamino)nonanoate + ATP <=> Dethiobiotin + ADP + Orthophosphate (R12934, EC 6.3.3.3). Catalysed by dethiobiotin synthetase: Psesu_2473.
* Biotin => Biotinyl-5'-AMP. ATP + Biotin <=> Diphosphate + Biotinyl-5'-AMP (R01074, EC 6.3.4.15). Catalysed by BirA family transcriptional regulator, biotin operon repressor / biotin---[acetyl-CoA-carboxylase] ligase: Psesu_2534.
* Biotinyl-5'-AMP => Holo-[carboxylase]. Biotinyl-5'-AMP + Apo-[carboxylase] <=> AMP + Holo-[carboxylase] (R05145, EC 6.3.4.15). Catalysed by BirA family transcriptional regulator, biotin operon repressor / biotin---[acetyl-CoA-carboxylase] ligase: Psesu_2534.

[Modules complete in this genome]
* Biotin biosynthesis, pimeloyl-ACP/CoA => biotin (M00123)
